Organism: Schaalia canis. Proteins placed by automatic annotation (unreviewed entries).

Member: glycerol-3-phosphate dehydrogenase [NAD(P)(+)] (EC 1.1.1.94); glycerol-3-phosphate dehydrogenase (NAD(+)) (EC 1.1.1.8). Genes: gpsA (EII11_09165, A0A3P1SCC5)
  sn-glycerol 3-phosphate + NAD(+) = dihydroxyacetone phosphate + NADH + H(+) [RHEA:11092]
  sn-glycerol 3-phosphate + NADP(+) = dihydroxyacetone phosphate + NADPH + H(+) [RHEA:11096]

Pathway: glycerophospholipid metabolism (membrane lipid metabolism) in Schaalia canis.
